Sterol biosynthesis

Organism: Triticum dicoccoides
Source: Plant Reactome R-TDI-1119370; GO: sterol biosynthetic process (GO:0016126)

Inferred computationally, by protein orthology, from the curated rice pathway; names of forms and residue numbers follow that pathway's proteins.

Parent pathway: Secondary metabolism

Steps, following the curated links (steps without a link are placed after those that make their inputs):

Step 1. Sterol 14-demethylase
Reaction: NADPH + O2 + obtusifoliol + H+ → H2O + NADP+ + HCOOH + (4alpha)-methyl-(5alpha)-ergosta-8,14,24(28)-trien-3beta-ol
Location: cytosol
Enzyme or catalyst: Homologues of cytochrome P450 (LOC_OS05G34380.1), sterol 14-demethylase activity (EC 1.14.14.154)
Where:
  HCOOH = formate
  Homologues of cytochrome P450 (LOC_OS05G34380.1) = any of LOC119306981, LOC119307202, LOC119361868, LOC119297269, TRIDC5BG000800, LOC119294231, LOC119296732, LOC119298739, TRIDC5AG000720, LOC119306983
Leads to: step 2

Step 2. (4alpha)-methyl-(5alpha)-ergosta-8,14,24(28)-trien-3beta-ol+NADPH->4alpha-methylfecosterol+NADP+
Reaction: (4alpha)-methyl-(5alpha)-ergosta-8,14,24(28)-trien-3beta-ol + NADPH → 4alpha-methylfecosterol + NADP+
Location: cytosol
Enzyme or catalyst: Homologues of delta14-sterol reductase (LOC_OS01G25189.1), Delta14-sterol reductase activity (EC 1.3.1.70)
Where:
  Homologues of delta14-sterol reductase (LOC_OS01G25189.1) = any of TRIDC1AG061190, TRIDC1BG070130
Leads to: step 3

Step 3. 4alpha-methylfecosterol->24-methylenelophenol
Reaction: 4alpha-methylfecosterol → 24-methylenelophenol
Location: cytosol
Enzyme or catalyst: Homologues of 3-beta-hydroxysteroid-Delta-isomerase (LOC_OS01G01369.1), cholestenol delta-isomerase activity (EC 5.3.3.5)
Where:
  24-methylenelophenol = 24-methylidenelophenol
  Homologues of 3-beta-hydroxysteroid-Delta-isomerase (LOC_OS01G01369.1) = any of LOC119267007, LOC119274819
Leads to: step 4

Step 4. 24-methylenesterol C-methyltransferase
Reaction: 24-methylenelophenol + AdoMet → 24-ethylidenelophenol + AdoHcy
Location: cytosol
Enzyme or catalyst: Homologues of C-methyltransferase (LOC_OS03G04340.1), 24-methylenesterol C-methyltransferase activity (EC 2.1.1.143)
Where:
  AdoMet = S-adenosyl-L-methionine zwitterion
  24-ethylidenelophenol = (Z)-24-ethylidenelophenol
  AdoHcy = S-adenosyl-L-homocysteine zwitterion
  Homologues of C-methyltransferase (LOC_OS03G04340.1) = any of LOC119291928, LOC119274583, LOC119338335, LOC119304033

Step 5. Farnesyl-diphosphate farnesyltransferase
Reaction: FAPP → PPi + PSQPP
Location: cytosol
Enzyme or catalyst: Homologues of squalene synthetase (LOC_OS03G59040.1), obsolete farnesyl-diphosphate farnesyltransferase activity (EC 2.5.1.21)
Where:
  FAPP = 2-trans,6-trans-farnesyl diphosphate(3-)
  PSQPP = presqualene diphosphate
  Homologues of squalene synthetase (LOC_OS03G59040.1) = any of LOC119312351, TRIDC5AG065150
Leads to: step 6

Step 6. presqualene diphosphate+NAD(P)H->squalene+NAD(P)++diphosphate
Reaction: PSQPP + NAD(P)H → SQNE + NAD(P)+ + PPi
Location: cytosol
Enzyme or catalyst: Homologues of squalene synthetase (LOC_OS03G59040.1), obsolete farnesyl-diphosphate farnesyltransferase activity (EC 2.5.1.21)
Where:
  NAD(P)H = any of NADH, NADPH
  SQNE = squalene
  NAD(P)+ = any of NAD+, NADP+

Step 7. S-adenosyl-L-methionine+cycloartenol->S-adenosyl-L-homocysteine+24-methylenecycloartenol
Reaction: AdoMet + cycloartenol → AdoHcy + 24-methylenecycloartenol
Location: cytosol
Enzyme or catalyst: Homologues of cycloartenol-C-24-methyltransferase 1 (LOC_OS07G10600.1), sterol 24-C-methyltransferase activity (EC 2.1.1.41)
Where:
  Homologues of cycloartenol-C-24-methyltransferase 1 (LOC_OS07G10600.1) = any of TRIDC5AG072740, TRIDC4BG057230

Step 8. 5-dehydro episterol+NADPH->24-methylenecholesterol+NADP+
Reaction: 5-dehydro episterol + NADPH → 24-methylenecholesterol + NADP+
Location: cytosol
Enzyme or catalyst: Homologues of delta14-sterol reductase (LOC_OS02G26650.1), 7-dehydrocholesterol reductase activity (EC 1.3.1.21)
Where:
  Homologues of delta14-sterol reductase (LOC_OS02G26650.1) = any of LOC119270461, LOC119278614

Genes (24): LOC119267007, LOC119270461, LOC119274583, LOC119274819, LOC119278614, LOC119291928, LOC119294231, LOC119296732, LOC119297269, LOC119298739, LOC119304033, LOC119306981, LOC119306983, LOC119307202, LOC119312351, LOC119338335, LOC119361868, TRIDC1AG061190, TRIDC1BG070130, TRIDC4BG057230, TRIDC5AG000720, TRIDC5AG065150, TRIDC5AG072740, TRIDC5BG000800